Organism: Chlamydomonas reinhardtii
Source: MapMan bin assignment (MapMan 3, JGI v5.5)

Putative regulator (1):
CHLRE_03g145907v5

MapMan bin: protein > synthesis > ribosome biogenesis > pre-rRNA processing and modifications > methylotransferases;RNA > regulation of transcription
Parent bin: protein > synthesis > ribosome biogenesis > pre-rRNA processing and modifications > methylotransferases;RNA
Child terms with annotated genes: protein > synthesis > ribosome biogenesis > pre-rRNA processing and modifications > methylotransferases;RNA > regulation of transcription > putative transcription regulator (1)
